Pectin degradation in Kribbella kalugense

Class: Glycan metabolism. Proteins placed by automatic annotation (unreviewed entries).

Sub-pathway: 2-dehydro-3-deoxy-D-gluconate from pectin
Step 4 of 5: 5-dehydro-4-deoxy-D-glucuronate isomerase (EC 5.3.1.17). Genes: kduI (EV650_2747, A0A4R8A066)
  5-dehydro-4-deoxy-D-glucuronate = 3-deoxy-D-glycero-2,5-hexodiulosonate [RHEA:23896]
